Organism: Corynebacterium liangguodongii. Proteins placed by automatic annotation (unreviewed entries).

Sub-pathway: UDP-N-acetyl-alpha-D-glucosamine from N-acetyl-alpha-D-glucosamine 1-phosphate
Step 1 of 1: UDP-N-acetylglucosamine diphosphorylase (EC 2.7.7.23); glucosamine-1-phosphate N-acetyltransferase (EC 2.3.1.157). Genes: glmU (C3E79_03815, A0A2S0WD81)
  N-acetyl-alpha-D-glucosamine 1-phosphate + UTP + H(+) = UDP-N-acetyl-alpha-D-glucosamine + diphosphate [RHEA:13509]
  alpha-D-glucosamine 1-phosphate + acetyl-CoA = N-acetyl-alpha-D-glucosamine 1-phosphate + CoA + H(+) [RHEA:13725]

Pathway: UDP-N-acetyl-alpha-D-glucosamine biosynthesis (nucleotide-sugar biosynthesis) in Corynebacterium liangguodongii.
